Organism: Oceanobacillus iheyensis HTE831. Proteins placed by automatic annotation (unreviewed entries).

Member: coproporphyrinogen III oxidase (coproporphyrin-forming) (EC 1.3.3.15). Genes: hemY (Q8ERX8)
  coproporphyrinogen III + 3 O2 = coproporphyrin III + 3 H2O2 [RHEA:43436]

Pathway: protoheme biosynthesis (porphyrin-containing compound metabolism) in Oceanobacillus iheyensis HTE831.
